RNA processing > messenger ribonucleoparticle (mRNP) export > TREX/THO mRNP trafficking complex > THO subcomplex > component THOC6
Fragaria vesca, MapMan bin assignment (PLAZA 5.0)

Identifier: 16.10.1.1.5
Parent bin: RNA processing > messenger ribonucleoparticle (mRNP) export > TREX/THO mRNP trafficking complex > THO subcomplex

Genes assigned to this bin (1):
- FvH4_1g07921
